Organism: Syntrophobotulus glycolicus DSM 8271. Proteins placed by automatic annotation (unreviewed entries).

Member: acyl phosphate:glycerol-3-phosphate acyltransferase (EC 2.3.1.275). Genes: plsY (Sgly_1696, F0SYV6)
  an acyl phosphate + sn-glycerol 3-phosphate = a 1-acyl-sn-glycero-3-phosphate + phosphate [RHEA:34075]
Member: phosphate acyltransferase (EC 2.3.1.274). Genes: plsX (Sgly_2314, F0SUF2)
  a fatty acyl-[ACP] + phosphate = an acyl phosphate + holo-[ACP] [RHEA:42292]

Pathway: phospholipid metabolism (lipid metabolism) in Syntrophobotulus glycolicus DSM 8271.
